Organism: Sodalis ligni. Proteins placed by automatic annotation (unreviewed entries).

Sub-pathway: 1,4-dihydroxy-2-naphthoate from chorismate
Step 2 of 7: 2-succinyl-5-enolpyruvyl-6-hydroxy-3-cyclohexene-1-carboxylic-acid synthase (EC 2.2.1.9). Genes: menD (EZJ58_5545, A0A4R1NMI3)
  isochorismate + 2-oxoglutarate + H(+) = 5-enolpyruvoyl-6-hydroxy-2-succinyl-cyclohex-3-ene-1-carboxylate + CO2 [RHEA:25593]
Step 3 of 7: 2-succinyl-6-hydroxy-2,4-cyclohexadiene-1-carboxylate synthase (EC 4.2.99.20). Genes: menH (EZJ58_5546, A0A4R1NHW9)
  5-enolpyruvoyl-6-hydroxy-2-succinyl-cyclohex-3-ene-1-carboxylate = (1R,6R)-6-hydroxy-2-succinyl-cyclohexa-2,4-diene-1-carboxylate + pyruvate [RHEA:25597]
Step 4 of 7: o-succinylbenzoate synthase (EC 4.2.1.113). Genes: menC (EZJ58_5548, A0A4R1NHL2)
  (1R,6R)-6-hydroxy-2-succinyl-cyclohexa-2,4-diene-1-carboxylate = 2-succinylbenzoate + H2O [RHEA:10196]
Step 6 of 7: 1,4-dihydroxy-2-naphthoyl-CoA synthase (EC 4.1.3.36). Genes: menB (EZJ58_5547, A0A4R1NI61)
  2-succinylbenzoyl-CoA + H(+) = 1,4-dihydroxy-2-naphthoyl-CoA + H2O [RHEA:26562]

Pathway: 1,4-dihydroxy-2-naphthoate biosynthesis (quinol/quinone metabolism) in Sodalis ligni.
